Glycine, serine and threonine metabolism - Candidatus Westeberhardia cardiocondylae
KEGG pathway wca00260
Organism: Candidatus Westeberhardia cardiocondylae (Prokaryotes > Bacteria > Enterobacteria > Westeberhardia)
Projected from a reference pathway through KEGG orthologs, so not all of it need apply to this organism.
Only part of this genome's gene assignments is listed here.
Class: Metabolism > Amino acid metabolism

Serine is derived from 3-phospho-D-glycerate, an intermediate of glycolysis, and glycine is derived from serine. Threonine is an essential amino acid, which animals cannot synthesize. In bacteria and plants, threonine is derived from aspartate.

Reactions:
Glycine <=> L-Serine. 5,10-Methylenetetrahydrofolate + Glycine + H2O <=> Tetrahydrofolate + L-Serine (R00945, EC 2.1.2.1). Catalysed by glycine hydroxymethyltransferase: glyA (WEOB_323).
Dihydrolipoylprotein => Lipoylprotein. Dihydrolipoylprotein + NAD+ <=> Lipoylprotein + NADH + H+ (R03815, EC 1.8.1.4). Catalysed by dihydrolipoyl dehydrogenase: lpd (WEOB_141).
L-Serine => Phosphatidylserine. CDP-diacylglycerol + L-Serine <=> CMP + Phosphatidylserine (R01800, EC 2.7.8.8). Catalysed by CDP-diacylglycerol---serine O-phosphatidyltransferase: pssA (WEOB_072).
2-Phospho-D-glycerate <=> 3-Phospho-D-glycerate (R01518, EC 5.4.2.11). Catalysed by 2,3-bisphosphoglycerate-dependent phosphoglycerate mutase: gpmA (WEOB_257).
